# DNA damage response > nucleotide excision repair (NER) > multi-functional TFIIh complex > core module > subunit TFB1

Organism: Setaria italica
Source: MapMan bin assignment (PLAZA 5.0)

Genes assigned to this bin (2):
- Seita.6G059800
- Seita.6G060100

Identifier: 14.6.3.2.4
Parent bin: DNA damage response > nucleotide excision repair (NER) > multi-functional TFIIh complex > core module
